Organism: Vaccinium macrocarpon
Source: MapMan bin assignment (PLAZA 5.0)

Genes assigned to this bin (3):
- vmacro08385
- vmacro15382
- vmacro21715

MapMan bin: Nutrient uptake > sulfur assimilation > sulfate assimilation > ATP sulfurylase (APS)
Identifier: 25.2.1.1
Parent bin: Nutrient uptake > sulfur assimilation > sulfate assimilation
